Lus10020264.g targets
Linum usitatissimum, PlantRegMap

Method: promoter scan with the factor's binding motif, no further support

Genes with the motif in their promoter (685):
Lus10000100.g, Lus10000292.g, Lus10000345.g, Lus10000563.g, Lus10000677.g, Lus10000678.g, Lus10000772.g, Lus10000787.g, Lus10000874.g, Lus10000946.g, Lus10000993.g, Lus10001035.g, Lus10001281.g, Lus10001288.g, Lus10001430.g, Lus10001471.g, Lus10001479.g, Lus10001591.g, Lus10001592.g, Lus10001596.g, Lus10001600.g, Lus10001636.g, Lus10001647.g, Lus10001653.g, Lus10001785.g,
Lus10001849.g, Lus10002010.g, Lus10002079.g, Lus10002105.g, Lus10002287.g, Lus10002464.g, Lus10002844.g, Lus10003013.g, Lus10003064.g, Lus10003126.g, Lus10003137.g, Lus10003178.g, Lus10003273.g, Lus10003332.g, Lus10003374.g, Lus10003478.g, Lus10003557.g, Lus10003652.g, Lus10003705.g, Lus10003708.g, Lus10003712.g, Lus10003801.g, Lus10003805.g, Lus10003871.g, Lus10004167.g,
Lus10004241.g, Lus10004309.g, Lus10004395.g, Lus10004452.g, Lus10004492.g, Lus10004644.g, Lus10004669.g, Lus10004712.g, Lus10004728.g, Lus10004733.g, Lus10004789.g, Lus10004801.g, Lus10004892.g, Lus10004893.g, Lus10005114.g, Lus10005161.g, Lus10005219.g, Lus10005273.g, Lus10005293.g, Lus10005316.g, Lus10005399.g, Lus10005425.g, Lus10005453.g, Lus10005533.g, Lus10005545.g,
Lus10005592.g, Lus10005795.g, Lus10005810.g, Lus10005900.g, Lus10005936.g, Lus10006011.g, Lus10006162.g, Lus10006322.g, Lus10006387.g, Lus10006438.g, Lus10006469.g, Lus10006472.g, Lus10006563.g, Lus10006577.g, Lus10006791.g, Lus10006805.g, Lus10006910.g, Lus10006949.g, Lus10006964.g, Lus10006988.g, Lus10006991.g, Lus10007083.g, Lus10007153.g, Lus10007199.g, Lus10007360.g,
Lus10007463.g, Lus10007509.g, Lus10007624.g, Lus10007662.g, Lus10007696.g, Lus10007854.g, Lus10007885.g, Lus10007898.g, Lus10008056.g, Lus10008075.g, Lus10008085.g, Lus10008128.g, Lus10008229.g, Lus10008232.g, Lus10008333.g, Lus10008479.g, Lus10008552.g, Lus10008611.g, Lus10008672.g, Lus10008705.g, Lus10008783.g, Lus10008798.g, Lus10008895.g, Lus10008906.g, Lus10008964.g,
Lus10008987.g, Lus10009029.g, Lus10009040.g, Lus10009042.g, Lus10009070.g, Lus10009071.g, Lus10009125.g, Lus10009151.g, Lus10009188.g, Lus10009207.g, Lus10009231.g, Lus10009238.g, Lus10009261.g, Lus10009412.g, Lus10009442.g, Lus10009474.g, Lus10009645.g, Lus10009669.g, Lus10009678.g, Lus10009779.g, Lus10009921.g, Lus10009958.g, Lus10010040.g, Lus10010170.g, Lus10010172.g,
Lus10010187.g, Lus10010200.g, Lus10010404.g, Lus10010456.g, Lus10010479.g, Lus10010696.g, Lus10010702.g, Lus10010867.g, Lus10010921.g, Lus10010937.g, Lus10010990.g, Lus10011044.g, Lus10011121.g, Lus10011172.g, Lus10011412.g, Lus10011414.g, Lus10011433.g, Lus10011527.g, Lus10011528.g, Lus10011618.g, Lus10011779.g, Lus10011912.g, Lus10012028.g, Lus10012094.g, Lus10012142.g,
Lus10012209.g, Lus10012223.g, Lus10012257.g, Lus10012316.g, Lus10012368.g, Lus10012398.g, Lus10012445.g, Lus10012451.g, Lus10012686.g, Lus10012735.g, Lus10012818.g, Lus10012830.g, Lus10012870.g, Lus10013008.g, Lus10013129.g, Lus10013343.g, Lus10013416.g, Lus10013532.g, Lus10013582.g, Lus10013629.g, Lus10013774.g, Lus10013949.g, Lus10014017.g, Lus10014062.g, Lus10014155.g,
Lus10014265.g, Lus10014296.g, Lus10014298.g, Lus10014337.g, Lus10014344.g, Lus10014345.g, Lus10014350.g, Lus10014360.g, Lus10014445.g, Lus10014592.g, Lus10014636.g, Lus10014647.g, Lus10014657.g, Lus10014671.g, Lus10014680.g, Lus10014814.g, Lus10014818.g, Lus10014947.g, Lus10014988.g, Lus10015028.g, Lus10015093.g, Lus10015154.g, Lus10015178.g, Lus10015185.g, Lus10015231.g,
Lus10015255.g, Lus10015344.g, Lus10015364.g, Lus10015365.g, Lus10015366.g, Lus10015371.g, Lus10015401.g, Lus10015526.g, Lus10015576.g, Lus10015614.g, Lus10015620.g, Lus10015642.g, Lus10015823.g, Lus10015843.g, Lus10015919.g, Lus10015931.g, Lus10015932.g, Lus10015992.g, Lus10016018.g, Lus10016078.g, Lus10016190.g, Lus10016305.g, Lus10016356.g, Lus10016372.g, Lus10016576.g,
Lus10016594.g, Lus10016614.g, Lus10016671.g, Lus10016753.g, Lus10016793.g, Lus10016851.g, Lus10016891.g, Lus10016926.g, Lus10017336.g, Lus10017389.g, Lus10017484.g, Lus10017493.g, Lus10017496.g, Lus10017603.g, Lus10017723.g, Lus10017908.g, Lus10017923.g, Lus10017947.g, Lus10017975.g, Lus10018190.g, Lus10018264.g, Lus10018273.g, Lus10018289.g, Lus10018344.g, Lus10018412.g,
Lus10018474.g, Lus10018733.g, Lus10018804.g, Lus10018868.g, Lus10018897.g, Lus10018938.g, Lus10018951.g, Lus10019295.g, Lus10019376.g, Lus10019468.g, Lus10019485.g, Lus10019593.g, Lus10019620.g, Lus10019771.g, Lus10020027.g, Lus10020074.g, Lus10020115.g, Lus10020121.g, Lus10020173.g, Lus10020174.g, Lus10020258.g, Lus10020451.g, Lus10020461.g, Lus10020582.g, Lus10020585.g,
Lus10020586.g, Lus10020611.g, Lus10020616.g, Lus10020685.g, Lus10020695.g, Lus10020715.g, Lus10020824.g, Lus10020861.g, Lus10020906.g, Lus10021059.g, Lus10021092.g, Lus10021495.g, Lus10021631.g, Lus10021638.g, Lus10021650.g, Lus10021660.g, Lus10021699.g, Lus10021736.g, Lus10021828.g, Lus10021829.g, Lus10021876.g, Lus10021936.g, Lus10021969.g, Lus10022017.g, Lus10022227.g,
Lus10022307.g, Lus10022376.g, Lus10022569.g, Lus10022635.g, Lus10022702.g, Lus10022753.g, Lus10022824.g, Lus10022843.g, Lus10022900.g, Lus10022957.g, Lus10023033.g, Lus10023210.g, Lus10023224.g, Lus10023245.g, Lus10023266.g, Lus10023280.g, Lus10023341.g, Lus10023359.g, Lus10023369.g, Lus10023382.g, Lus10023436.g, Lus10023549.g, Lus10023562.g, Lus10023629.g, Lus10023735.g,
Lus10023818.g, Lus10023826.g, Lus10023856.g, Lus10023882.g, Lus10024057.g, Lus10024139.g, Lus10024192.g, Lus10024263.g, Lus10024373.g, Lus10024407.g, Lus10024410.g, Lus10024527.g, Lus10024612.g, Lus10024644.g, Lus10024714.g, Lus10024735.g, Lus10024765.g, Lus10024776.g, Lus10025180.g, Lus10025276.g, Lus10025277.g, Lus10025336.g, Lus10025374.g, Lus10025500.g, Lus10025564.g,
Lus10025635.g, Lus10025644.g, Lus10025647.g, Lus10025715.g, Lus10025719.g, Lus10025812.g, Lus10025830.g, Lus10025944.g, Lus10025965.g, Lus10026032.g, Lus10026046.g, Lus10026052.g, Lus10026059.g, Lus10026062.g, Lus10026114.g, Lus10026136.g, Lus10026183.g, Lus10026215.g, Lus10026256.g, Lus10026433.g, Lus10026461.g, Lus10026510.g, Lus10026563.g, Lus10026582.g, Lus10026641.g,
Lus10026780.g, Lus10026860.g, Lus10026880.g, Lus10026911.g, Lus10026917.g, Lus10026919.g, Lus10026961.g, Lus10026979.g, Lus10027106.g, Lus10027181.g, Lus10027214.g, Lus10027225.g, Lus10027238.g, Lus10027392.g, Lus10027426.g, Lus10027589.g, Lus10027591.g, Lus10027721.g, Lus10027871.g, Lus10027905.g, Lus10027979.g, Lus10028112.g, Lus10028123.g, Lus10028356.g, Lus10028373.g,
Lus10028388.g, Lus10028397.g, Lus10028494.g, Lus10028518.g, Lus10028563.g, Lus10028640.g, Lus10028641.g, Lus10028793.g, Lus10028798.g, Lus10028799.g, Lus10028839.g, Lus10028895.g, Lus10028983.g, Lus10029021.g, Lus10029141.g, Lus10029249.g, Lus10029256.g, Lus10029352.g, Lus10029377.g, Lus10029592.g, Lus10029722.g, Lus10029745.g, Lus10029763.g, Lus10029780.g, Lus10029844.g,
Lus10029845.g, Lus10029968.g, Lus10029991.g, Lus10030092.g, Lus10030109.g, Lus10030246.g, Lus10030281.g, Lus10030391.g, Lus10030434.g, Lus10030435.g, Lus10030441.g, Lus10030479.g, Lus10030554.g, Lus10030585.g, Lus10030586.g, Lus10030587.g, Lus10030595.g, Lus10030618.g, Lus10030838.g, Lus10030877.g, Lus10030904.g, Lus10031071.g, Lus10031102.g, Lus10031183.g, Lus10031199.g,
Lus10031222.g, Lus10031303.g, Lus10031357.g, Lus10031358.g, Lus10031394.g, Lus10031449.g, Lus10031464.g, Lus10031493.g, Lus10031500.g, Lus10031506.g, Lus10031529.g, Lus10031577.g, Lus10031591.g, Lus10031607.g, Lus10031613.g, Lus10031722.g, Lus10031777.g, Lus10031826.g, Lus10031872.g, Lus10031873.g, Lus10032006.g, Lus10032018.g, Lus10032092.g, Lus10032109.g, Lus10032180.g,
Lus10032292.g, Lus10032317.g, Lus10032335.g, Lus10032337.g, Lus10032339.g, Lus10032348.g, Lus10032436.g, Lus10032441.g, Lus10032536.g, Lus10032624.g, Lus10032625.g, Lus10032866.g, Lus10032929.g, Lus10032956.g, Lus10032985.g, Lus10032995.g, Lus10033014.g, Lus10033072.g, Lus10033075.g, Lus10033222.g, Lus10033311.g, Lus10033351.g, Lus10033435.g, Lus10033638.g, Lus10033682.g,
Lus10033683.g, Lus10033695.g, Lus10033708.g, Lus10033731.g, Lus10033738.g, Lus10033871.g, Lus10033896.g, Lus10033903.g, Lus10034084.g, Lus10034106.g, Lus10034108.g, Lus10034131.g, Lus10034196.g, Lus10034245.g, Lus10034340.g, Lus10034547.g, Lus10034577.g, Lus10034603.g, Lus10034604.g, Lus10034697.g, Lus10035008.g, Lus10035012.g, Lus10035030.g, Lus10035102.g, Lus10035134.g,
Lus10035175.g, Lus10035188.g, Lus10035245.g, Lus10035333.g, Lus10035406.g, Lus10035455.g, Lus10035482.g, Lus10035567.g, Lus10035851.g, Lus10035886.g, Lus10035942.g, Lus10035947.g, Lus10036124.g, Lus10036229.g, Lus10036259.g, Lus10036371.g, Lus10036409.g, Lus10036547.g, Lus10036695.g, Lus10036696.g, Lus10036697.g, Lus10036704.g, Lus10036716.g, Lus10036735.g, Lus10036812.g,
Lus10036903.g, Lus10036904.g, Lus10036972.g, Lus10036981.g, Lus10037041.g, Lus10037060.g, Lus10037080.g, Lus10037212.g, Lus10037227.g, Lus10037228.g, Lus10037238.g, Lus10037378.g, Lus10037436.g, Lus10037437.g, Lus10037510.g, Lus10037539.g, Lus10037650.g, Lus10037653.g, Lus10037660.g, Lus10037723.g, Lus10037726.g, Lus10037782.g, Lus10037847.g, Lus10037921.g, Lus10037950.g,
Lus10038020.g, Lus10038069.g, Lus10038119.g, Lus10038124.g, Lus10038144.g, Lus10038204.g, Lus10038368.g, Lus10038401.g, Lus10038494.g, Lus10038513.g, Lus10038621.g, Lus10038647.g, Lus10038823.g, Lus10038868.g, Lus10038875.g, Lus10038904.g, Lus10039135.g, Lus10039323.g, Lus10039331.g, Lus10039352.g, Lus10039356.g, Lus10039660.g, Lus10039699.g, Lus10039725.g, Lus10039750.g,
Lus10039824.g, Lus10039916.g, Lus10040151.g, Lus10040241.g, Lus10040278.g, Lus10040314.g, Lus10040376.g, Lus10040434.g, Lus10040558.g, Lus10040613.g, Lus10040620.g, Lus10040783.g, Lus10040789.g, Lus10040847.g, Lus10040894.g, Lus10041042.g, Lus10041084.g, Lus10041148.g, Lus10041165.g, Lus10041169.g, Lus10041210.g, Lus10041213.g, Lus10041272.g, Lus10041273.g, Lus10041349.g,
Lus10041377.g, Lus10041437.g, Lus10041530.g, Lus10041635.g, Lus10041689.g, Lus10041801.g, Lus10041841.g, Lus10041872.g, Lus10042047.g, Lus10042051.g, Lus10042114.g, Lus10042146.g, Lus10042151.g, Lus10042163.g, Lus10042170.g, Lus10042291.g, Lus10042454.g, Lus10042518.g, Lus10042573.g, Lus10042720.g, Lus10042792.g, Lus10042810.g, Lus10042827.g, Lus10042898.g, Lus10042935.g,
Lus10043043.g, Lus10043123.g, Lus10043124.g, Lus10043192.g, Lus10043201.g, Lus10043289.g, Lus10043443.g, Lus10043454.g, Lus10043462.g, Lus10043482.g
